Organism: Dichanthelium oligosanthes
Source: PlantRegMap
Method: promoter motif matches that lie in conserved elements or pass the FunTFBS conservation filter

Targets with a functional binding site (FunTFBS) (33):
Do028379.1 Do012093.1 Do013784.1 Do020857.1 Do026664.1 Do004078.1 Do015146.1 Do008803.1 Do026561.1 Do002145.1 Do014096.1 Do026049.1 Do013092.1 Do010177.1 Do027221.1 Do016637.1 Do022605.1 Do010623.1 Do021201.1 Do019702.1 Do010837.1 Do009257.1 Do013565.1 Do004324.1 Do003178.1
Do003942.1 Do024454.1 Do001131.1 Do004925.1 Do018822.1 Do003308.1 Do021763.1 Do019620.1

Targets with a motif in a conserved element (38):
Do000237.1, Do000550.1, Do000924.1, Do000952.1, Do002342.1, Do002586.1, Do002683.1, Do002862.1, Do002991.1, Do004137.1, Do004505.1, Do005695.1, Do005748.1, Do007735.1, Do009484.1, Do010976.1, Do011096.1, Do011827.1, Do013713.1, Do013714.1, Do014018.1, Do014309.1, Do014788.1, Do017151.1, Do020884.1,
Do021533.1, Do021623.1, Do022651.1, Do022994.1, Do023430.1, Do023538.1, Do025545.1, Do026196.1, Do026395.1, Do026722.1, Do026974.1, Do028229.1, Do028930.1

Regulon: Do014725.1 targets
